# RNA processing > organelle machinery > ribonuclease activities

Organism: Arabidopsis thaliana
Source: MapMan bin assignment (PLAZA 5.0)

RNA processing > organelle machinery > ribonuclease activities > polynucleotide phosphorylase (PNP) (2):
AT5G14580 RIF10

RNA processing > organelle machinery > ribonuclease activities > exoribonuclease (RNase R) (1):
- EMB2730 (Ribonuclease II/R family protein)

RNA processing > organelle machinery > ribonuclease activities > endoribonuclease (RNase E) (1):
- RNEE/G (RNAse E/G-like protein)

RNA processing > organelle machinery > ribonuclease activities > exo-/endoribonuclease (RNase J) (1):
- emb2746 (RNA-metabolising metallo-beta-lactamase family protein)

RNA processing > organelle machinery > ribonuclease activities > endoribonuclease (CSP41) (2):
CSP41A CRB

RNA processing > organelle machinery > ribonuclease activities > exoribonuclease (ERIL) (1):
AT3G15140

RNA processing > organelle machinery > ribonuclease activities > endoribonuclease (MNU) (2):
AT5G09840 AT5G64710

RNA processing > organelle machinery > ribonuclease activities > endoribonuclease (RNC3/4) (2):
- AT1G55140 (Ribonuclease III family protein)
- AT3G13740 (Ribonuclease III family protein)

RNA processing > organelle machinery > ribonuclease activities > endoribonuclease (YbeY) (1):
AT2G25870

Identifier: 16.11.1
Parent bin: RNA processing > organelle machinery
Child terms with annotated genes: RNA processing > organelle machinery > ribonuclease activities > polynucleotide phosphorylase (PNP) (2); RNA processing > organelle machinery > ribonuclease activities > exoribonuclease (RNase R) (1); RNA processing > organelle machinery > ribonuclease activities > endoribonuclease (RNase E) (1); RNA processing > organelle machinery > ribonuclease activities > exo-/endoribonuclease (RNase J) (1); RNA processing > organelle machinery > ribonuclease activities > endoribonuclease (CSP41) (2); RNA processing > organelle machinery > ribonuclease activities > exoribonuclease (ERIL) (1); RNA processing > organelle machinery > ribonuclease activities > endoribonuclease (MNU) (2); RNA processing > organelle machinery > ribonuclease activities > endoribonuclease (RNC3/4) (2); RNA processing > organelle machinery > ribonuclease activities > endoribonuclease (YbeY) (1)
